Glycolysis / Gluconeogenesis - Kosakonia oryzae
KEGG pathway kor00010
Organism: Kosakonia oryzae (Prokaryotes > Bacteria > Enterobacteria > Kosakonia)
Projected from a reference pathway through KEGG orthologs, so not all of it need apply to this organism.
Class: Metabolism > Carbohydrate metabolism

Glycolysis (Embden-Meyerhof pathway), glucose => pyruvate (module M00001, complete in this genome):
(1) alpha-D-Glucose => alpha-D-Glucose 6-phosphate. ATP + alpha-D-Glucose <=> ADP + alpha-D-Glucose 6-phosphate (R01786, EC 2.7.1.2). Catalysed by glucokinase: glk (AWR26_07610).
(2) alpha-D-Glucose 6-phosphate <=> D-Fructose 6-phosphate (R13199, EC 5.3.1.9). Catalysed by glucose-6-phosphate isomerase: pgi (AWR26_23805).
(3) D-Fructose 6-phosphate => D-Fructose 1,6-bisphosphate. ATP + D-Fructose 6-phosphate <=> ADP + D-Fructose 1,6-bisphosphate (R00756, EC 2.7.1.11). Catalysed by 6-phosphofructokinase 1: pfkA (AWR26_25700); 6-phosphofructokinase 2: pfkB (AWR26_14780).
(4) D-Fructose 1,6-bisphosphate <=> Glycerone phosphate + D-Glyceraldehyde 3-phosphate (R01068, EC 4.1.2.13). Catalysed by fructose-bisphosphate aldolase, class II: fbaA (AWR26_04035), AWR26_05500, AWR26_05505, AWR26_23350; fructose-bisphosphate aldolase, class I: fbaB (AWR26_08760).
(5) Glycerone phosphate <=> D-Glyceraldehyde 3-phosphate. D-Glyceraldehyde 3-phosphate <=> Glycerone phosphate (R01015, EC 5.3.1.1). Catalysed by triosephosphate isomerase (TIM): tpiA (AWR26_25680).
(6) D-Glyceraldehyde 3-phosphate <=> 3-Phospho-D-glyceroyl phosphate. D-Glyceraldehyde 3-phosphate + Orthophosphate + NAD+ <=> 3-Phospho-D-glyceroyl phosphate + NADH + H+ (R01061, EC 1.2.1.12). Catalysed by glyceraldehyde 3-phosphate dehydrogenase (phosphorylating): gap (AWR26_11030), gap (AWR26_12205), gapA (AWR26_14960).
(7) 3-Phospho-D-glyceroyl phosphate <=> 3-Phospho-D-glycerate. ATP + 3-Phospho-D-glycerate <=> ADP + 3-Phospho-D-glyceroyl phosphate (R01512, EC 2.7.2.3). Catalysed by phosphoglycerate kinase: pgk (AWR26_04030).
(8) 3-Phospho-D-glycerate <=> 2-Phospho-D-glycerate. 2-Phospho-D-glycerate <=> 3-Phospho-D-glycerate (R01518, EC 5.4.2.11, 5.4.2.12). Catalysed by 2,3-bisphosphoglycerate-dependent phosphoglycerate mutase: gpmA (AWR26_17440); 2,3-bisphosphoglycerate-independent phosphoglycerate mutase: gpmM (AWR26_00610); 2,3-bisphosphoglycerate-dependent phosphoglycerate mutase: gpmB (AWR26_21410).
(9) 2-Phospho-D-glycerate <=> Phosphoenolpyruvate. 2-Phospho-D-glycerate <=> Phosphoenolpyruvate + H2O (R00658, EC 4.2.1.11). Catalysed by enolase 1/2/3: eno (AWR26_20330).
(10) Phosphoenolpyruvate => Pyruvate. ATP + Pyruvate <=> ADP + Phosphoenolpyruvate (R00200, EC 2.7.1.40). Catalysed by pyruvate kinase: pyk (AWR26_10350), pykF (AWR26_14220).

Gluconeogenesis, oxaloacetate => fructose-6P (module M00003, complete in this genome):
(1) Oxaloacetate => Phosphoenolpyruvate. ATP + Oxaloacetate <=> ADP + Phosphoenolpyruvate + CO2 (R00341, EC 4.1.1.49). Catalysed by phosphoenolpyruvate carboxykinase (ATP): pckA (AWR26_01750).
(2) Phosphoenolpyruvate <=> 2-Phospho-D-glycerate. Reaction R00658 (eno), as in step 9 of module M00001.
(3) 2-Phospho-D-glycerate <=> 3-Phospho-D-glycerate. Reaction R01518 (gpmA, gpmM, gpmB), as in step 8 of module M00001.
(4) 3-Phospho-D-glycerate <=> 3-Phospho-D-glyceroyl phosphate. Reaction R01512 (pgk), as in step 7 of module M00001.
(5) 3-Phospho-D-glyceroyl phosphate <=> D-Glyceraldehyde 3-phosphate. Reaction R01061 (gap, gapA), as in step 6 of module M00001.
(6) D-Glyceraldehyde 3-phosphate <=> Glycerone phosphate. Reaction R01015 (tpiA), as in step 5 of module M00001.
(7) Glycerone phosphate + D-Glyceraldehyde 3-phosphate <=> D-Fructose 1,6-bisphosphate. Reaction R01068 (fbaA, AWR26_05500, AWR26_05505, AWR26_23350, fbaB), as in step 4 of module M00001.
(8) D-Fructose 1,6-bisphosphate => D-Fructose 6-phosphate. D-Fructose 1,6-bisphosphate + H2O <=> D-Fructose 6-phosphate + Orthophosphate (R00762, EC 3.1.3.11). Catalysed by fructose-1,6-bisphosphatase II: glpX (AWR26_25660); fructose-1,6-bisphosphatase I: fbp (AWR26_22615).

Pyruvate oxidation, pyruvate => acetyl-CoA (module M00307, complete in this genome):
(1) Pyruvate + Thiamin diphosphate => 2-(alpha-Hydroxyethyl)thiamine diphosphate. Pyruvate + Thiamin diphosphate <=> 2-(alpha-Hydroxyethyl)thiamine diphosphate + CO2 (R00014, EC 1.2.4.1). Catalysed by pyruvate dehydrogenase E1 component: aceE (AWR26_20905).
(2) 2-(alpha-Hydroxyethyl)thiamine diphosphate + Enzyme N6-(lipoyl)lysine <=> [Dihydrolipoyllysine-residue acetyltransferase] S-acetyldihydrolipoyllysine + Thiamin diphosphate (R03270, EC 1.2.4.1). Catalysed by pyruvate dehydrogenase E1 component: aceE.
(3) [Dihydrolipoyllysine-residue acetyltransferase] S-acetyldihydrolipoyllysine <=> Acetyl-CoA + Enzyme N6-(dihydrolipoyl)lysine. Acetyl-CoA + Enzyme N6-(dihydrolipoyl)lysine <=> CoA + [Dihydrolipoyllysine-residue acetyltransferase] S-acetyldihydrolipoyllysine (R02569, EC 2.3.1.12). Catalysed by pyruvate dehydrogenase E2 component (dihydrolipoyllysine-residue acetyltransferase): aceF (AWR26_20900).
Alternative to steps 1-3: Pyruvate => Acetyl-CoA. Pyruvate + CoA + NAD+ <=> Acetyl-CoA + CO2 + NADH + H+ (R00209, EC 1.2.1.104). Catalysed by pyruvate dehydrogenase E1 component: aceE; dihydrolipoyl dehydrogenase: lpdA (AWR26_20895); pyruvate dehydrogenase E2 component (dihydrolipoyllysine-residue acetyltransferase): aceF. Alternatively: 2 Reduced ferredoxin + Acetyl-CoA + CO2 + 2 H+ <=> 2 Oxidized ferredoxin + Pyruvate + CoA (R01196, EC 1.2.7.1). Catalysed by pyruvate-ferredoxin/flavodoxin oxidoreductase: nifJ (AWR26_12085), nifJ (AWR26_13275). Alternatively: Pyruvate + CoA + Oxidized flavodoxin <=> Acetyl-CoA + CO2 + Reduced flavodoxin (R10866, EC 1.2.8.1). Catalysed by pyruvate-ferredoxin/flavodoxin oxidoreductase: nifJ.
(4) Enzyme N6-(dihydrolipoyl)lysine <=> Enzyme N6-(lipoyl)lysine. Enzyme N6-(dihydrolipoyl)lysine + NAD+ <=> Enzyme N6-(lipoyl)lysine + NADH + H+ (R07618, EC 1.8.1.4). Catalysed by dihydrolipoyl dehydrogenase: lpdA.

Further reactions:
alpha-D-Glucose <=> beta-D-Glucose (R01602, EC 5.1.3.3). Catalysed by aldose 1-epimerase: galM (AWR26_17435).
beta-D-Glucose => beta-D-Glucose 6-phosphate. ATP + beta-D-Glucose <=> ADP + beta-D-Glucose 6-phosphate (R01600, EC 2.7.1.2). Catalysed by glucokinase: glk.
alpha-D-Glucose 6-phosphate <=> beta-D-Glucose 6-phosphate (R02739, EC 5.1.3.15, 5.3.1.9). Catalysed by glucose-6-phosphate 1-epimerase: AWR26_14965; glucose-6-phosphate isomerase: pgi.
alpha-D-Glucose 6-phosphate <=> beta-D-Fructose 6-phosphate (R02740, EC 5.3.1.9). Catalysed by glucose-6-phosphate isomerase: pgi.
Pyruvate <=> Phosphoenolpyruvate. ATP + Pyruvate + H2O <=> AMP + Phosphoenolpyruvate + Orthophosphate (R00199, EC 2.7.9.2). Catalysed by pyruvate, water dikinase: ppsA (AWR26_14660).
Acetate => Acetyl-CoA. ATP + Acetate + CoA <=> AMP + Diphosphate + Acetyl-CoA (R00235, EC 6.2.1.1). Catalysed by acetyl-CoA synthetase: acs (AWR26_23390).
Acetaldehyde <=> Acetate. Acetaldehyde + NAD+ + H2O <=> Acetate + NADH + H+ (R00710, EC 1.2.1.3). Catalysed by aldehyde dehydrogenase (NAD+): AWR26_13385.
Acetaldehyde <=> Acetate. Acetaldehyde + NADP+ + H2O <=> Acetate + NADPH + H+ (R00711, EC 1.2.1.-). Catalysed by aldehyde dehydrogenase: AWR26_11010.
(S)-Lactate <=> Pyruvate. (S)-Lactate + NAD+ <=> Pyruvate + NADH + H+ (R00703, EC 1.1.1.27). Catalysed by L-lactate dehydrogenase: AWR26_13545.
Ethanol <=> Acetaldehyde. Ethanol + NADP+ <=> Acetaldehyde + NADPH + H+ (R00746, EC 1.1.1.2). Catalysed by alcohol/geraniol dehydrogenase (NADP+): AWR26_22340; alcohol dehydrogenase (NADP+): AWR26_14195.
Ethanol <=> Acetaldehyde. Ethanol + NAD+ <=> Acetaldehyde + NADH + H+ (R00754, EC 1.1.1.1). Catalysed by S-(hydroxymethyl)glutathione dehydrogenase / alcohol dehydrogenase: AWR26_12230; acetaldehyde dehydrogenase / alcohol dehydrogenase: adhE (AWR26_11705); alcohol dehydrogenase, propanol-preferring: adhP (AWR26_11015), adhP (AWR26_12845); alcohol dehydrogenase: fucO (AWR26_25900).
D-Glucose 1-phosphate => alpha-D-Glucose. D-Glucose 1-phosphate + H2O <=> alpha-D-Glucose + Orthophosphate (R00947, EC 3.1.3.10). Catalysed by glucose-1-phosphatase: agp (AWR26_15905); glucose-1-phosphatase: yihX (AWR26_25980).
D-Glucose 1-phosphate <=> alpha-D-Glucose 6-phosphate (R00959, EC 5.4.2.2). Catalysed by phosphoglucomutase: pgm (AWR26_17680).
D-Glucose => alpha-D-Glucose 6-phosphate. Protein N(pi)-phospho-L-histidine + D-Glucose <=> Protein histidine + alpha-D-Glucose 6-phosphate (R02738, EC 2.7.1.199). Catalysed by sugar PTS system EIIA component: crr (AWR26_07185); glucose PTS system EIICB or EIICBA component: ptsG (AWR26_15435); maltose/glucose PTS system EIICB component: AWR26_06780, AWR26_13965; glucose PTS system EIICBA or EIICB component: AWR26_18840.
Salicin => Salicin 6-phosphate. Protein N(pi)-phospho-L-histidine + Salicin <=> Protein histidine + Salicin 6-phosphate (R04394, EC 2.7.1.-). Catalysed by beta-glucoside (arbutin/salicin/cellobiose) PTS system EIICB component: ascF (AWR26_05400); sugar PTS system EIIA component: crr.
Salicin 6-phosphate => beta-D-Glucose 6-phosphate. Salicin 6-phosphate + H2O <=> Salicyl alcohol + beta-D-Glucose 6-phosphate (R05134, EC 3.2.1.86). Catalysed by 6-phospho-beta-glucosidase: AWR26_05155; 6-phospho-beta-glucosidase: AWR26_00160, bglA (AWR26_04135), AWR26_04550, AWR26_05395, AWR26_07885, ascB (AWR26_08555), AWR26_17075, ascB (AWR26_17195), AWR26_17200.
Arbutin => Arbutin 6-phosphate. Protein N(pi)-phospho-L-histidine + Arbutin <=> Protein histidine + Arbutin 6-phosphate (R05132, EC 2.7.1.-). Catalysed by beta-glucoside (arbutin/salicin/cellobiose) PTS system EIICB component: ascF; sugar PTS system EIIA component: crr.
Arbutin 6-phosphate => beta-D-Glucose 6-phosphate. Arbutin 6-phosphate + H2O <=> Hydroquinone + beta-D-Glucose 6-phosphate (R05133, EC 3.2.1.86). Catalysed by 6-phospho-beta-glucosidase: AWR26_05155; 6-phospho-beta-glucosidase: AWR26_00160, bglA, AWR26_04550, AWR26_05395, AWR26_07885, ascB, AWR26_17075, AWR26_17200.

Modules complete in this genome:
Glycolysis, core module involving three-carbon compounds (M00002)
Gluconeogenesis, oxaloacetate => fructose-6P (M00003)
Glycolysis (Embden-Meyerhof pathway), glucose => pyruvate (M00001)
Pyruvate oxidation, pyruvate => acetyl-CoA (M00307)
